Thymidylate biosynthesis in Boudabousia tangfeifanii VUL4 3

Genome GCF_001856685.1 (Actinomycetota); 4 of 7 orthologous groups present.

- NrdD, Anaerobic ribonucleoside-triphosphate reductase (COG1328; EC 1.1.98.6): BK816_RS08240 (WP_083379183.1, 634 aa)
  a ribonucleoside 5'-triphosphate + formate + H(+) = a 2'-deoxyribonucleoside 5'-triphosphate + CO2 + H2O
- Dcd, dCTP deaminase (COG0717; EC 3.5.4.13): BK816_RS01740 (WP_071163641.1, 193 aa)
  dCTP + H2O + H(+) = dUTP + NH4(+)
- ThyA, Thymidylate synthase (COG0207; EC 2.1.1.45): BK816_RS02850 (WP_071164899.1, 265 aa)
  dUMP + (6R)-5,10-methylene-5,6,7,8-tetrahydrofolate = 7,8-dihydrofolate + dTMP
- Tmk, Thymidylate kinase (COG0125; EC 2.7.4.9): BK816_RS08140 (WP_071164720.1, 232 aa)
  dTMP + ATP = dTDP + ADP
Not found in this genome: Dut (COG0756), Dut2 (COG4508), ThyX (COG1351)
